Transport, extracellular in synthetic bacterium JCVI-Syn3A
Subsystem of mmsyn_V5_bmb_sw_exnh3_16 (SystemsBioinformatics/ecmtool), a genome-scale metabolic model of synthetic bacterium JCVI-Syn3A. It holds 21 reactions and 6 genes.
The model file names no subsystems; reactions are grouped by the subsystem or pathway that their identifiers have in BiGG, VMH, KEGG or MetaCyc, so a group may be only a fragment of its pathway.

1. L lactate reversible transport via proton symport (L_LACt2r)
   H+ [cytosol] + L-Lactate [cytosol] -> H+ [extracellular space] + L-Lactate [extracellular space]

2. PYRt2r
   H+ [cytosol] + Pyruvate [cytosol] -> H+ [extracellular space] + Pyruvate [extracellular space]

3. Glycerol transport via channel (GLYCt)
   Glycerol [extracellular space] -> Glycerol [cytosol]

4. Acetaldehyde reversible transport (ACALDt)
   Acetaldehyde [cytosol] -> Acetaldehyde [extracellular space]

5. Formate transport via diffusion (FORt)
   Formate [cytosol] -> Formate [extracellular space]

6. NACabc
   ATP [cytosol] + H2O [cytosol] + Nicotinate [extracellular space] -> ADP [cytosol] + H+ [cytosol] + Nicotinate [cytosol] + Phosphate [cytosol]
   Genes: MMSYN1_0641 and MMSYN1_0642 and MMSYN1_0643 and MMSYN1_0314

7. GUAt2
   Guanine [extracellular space] + H+ [extracellular space] -> Guanine [cytosol] + H+ [cytosol]

8. Sodium transport (uniport) (NAt)
   Sodium [extracellular space] -> Sodium [cytosol]

9. NAt3
   H+ [extracellular space] + Sodium [cytosol] -> H+ [cytosol] + Sodium [extracellular space]

10. Proton diffusion (Ht)
   H+ [extracellular space] -> H+ [cytosol]

11. L arganine reversible transport via proton symport (ARGt2r)
   L-Arginine [extracellular space] + H+ [extracellular space] -> L-Arginine [cytosol] + H+ [cytosol]
   Genes: MMSYN1_0876 or MMSYN1_0878

12. L cysteine reversible transport via proton symport (CYSt2r)
   L-Cysteine [extracellular space] + H+ [extracellular space] -> L-Cysteine [cytosol] + H+ [cytosol]
   Genes: MMSYN1_0876 or MMSYN1_0878

13. Glycine reversible transport via proton symport (GLYt2r)
   Glycine [extracellular space] + H+ [extracellular space] -> Glycine [cytosol] + H+ [cytosol]
   Genes: MMSYN1_0876 or MMSYN1_0878

14. L alanine reversible transport via proton symport (ALAt2r)
   L-Alanine [extracellular space] + H+ [extracellular space] -> L-Alanine [cytosol] + H+ [cytosol]
   Genes: MMSYN1_0876 or MMSYN1_0878

15. L glutamine reversible transport via proton symport (GLNt2r)
   L-Glutamine [extracellular space] + H+ [extracellular space] -> L-Glutamine [cytosol] + H+ [cytosol]
   Genes: MMSYN1_0876 or MMSYN1_0878

16. L lysine reversible transport via proton symport (LYSt2r)
   H+ [extracellular space] + L-Lysine [extracellular space] -> H+ [cytosol] + L-Lysine [cytosol]
   Genes: MMSYN1_0876 or MMSYN1_0878

17. L proline reversible transport via proton symport (PROt2r)
   H+ [extracellular space] + L-Proline [extracellular space] -> H+ [cytosol] + L-Proline [cytosol]
   Genes: MMSYN1_0876 or MMSYN1_0878

18. L methionine reversible transport via proton symport (METt2r)
   H+ [extracellular space] + L-Methionine [extracellular space] -> H+ [cytosol] + L-Methionine [cytosol]
   Genes: MMSYN1_0876 or MMSYN1_0878

19. O2 transport  diffusion (O2t)
   O2 [extracellular space] -> O2 [cytosol]

20. CO2 transporter via diffusion (CO2t)
   CO2 [cytosol] -> CO2 [extracellular space]

21. H2O transport via diffusion (H2Ot)
   H2O [cytosol] -> H2O [extracellular space]